MapMan bin: Protein homeostasis > ubiquitin-proteasome system > membrane-associated protein degradation > ER-associated protein degradation (ERAD) > delivery to proteasome > ubiquitin shuttling factor (DSK2)
Species: Secale cereale
Database: MapMan bin assignment (PLAZA 5.0)
Identifier: 19.2.4.2.4.3
Parent bin: Protein homeostasis > ubiquitin-proteasome system > membrane-associated protein degradation > ER-associated protein degradation (ERAD) > delivery to proteasome

Genes assigned to this bin (3):
- GWHGASIY002504
- GWHGASIY026450
- GWHGASIY029786
